CTP biosynthesis via de novo pathway in Mycobacterium shimoidei

Class: Pyrimidine metabolism. Proteins placed by automatic annotation (unreviewed entries).

Sub-pathway: UDP from UMP (UMPK route)
Step 1 of 1: UMP kinase (EC 2.7.4.22). Genes: pyrH (MSP7336_04147, A0A375Z3Z3)
  UMP + ATP = UDP + ADP [RHEA:24400]

Sub-pathway: CTP from UDP
Step 2 of 2: CTP synthase (glutamine hydrolyzing) (EC 6.3.4.2). Genes: pyrG (MSP7336_03564, A0A1E3TB18)
  UTP + L-glutamine + ATP + H2O = CTP + L-glutamate + ADP + phosphate + 2 H(+) [RHEA:26426]
  L-glutamine + H2O = L-glutamate + NH4(+) [RHEA:15889]
  UTP + NH4(+) + ATP = CTP + ADP + phosphate + 2 H(+) [RHEA:16597]
